Ubiquinone and other terpenoid-quinone biosynthesis in Exiguobacterium antarcticum (strain B7)
Subsystem of Path2Models BMID000000142685, a genome-scale metabolic model of Exiguobacterium antarcticum (strain B7). It holds 13 reactions and 10 genes.
The model assigns no subsystems; reactions are grouped by the KEGG pathway of their KEGG reaction, so a group may be only a fragment of its pathway. Arrows are two-way because the pipeline did not curate directions.

reaction | equation | compartment | EC | gene rule | PMID
4-(2-carboxyphenyl)-4-oxobutanoyl-CoA dehydratase (cyclizing) | H2O + 1,4-dihydroxy-2-naphthoyl-CoA(4-) <=> H(+) + 4-(2'-carboxyphenyl)-4-oxobutyryl-CoA | intracellular | 4.1.3.36 | Eab7_0600 | -
O-Succinylbenzoate:CoA ligase (AMP-forming) | diphosphate(3-) + AMP + 4-(2'-carboxyphenyl)-4-oxobutyryl-CoA <=> CoA + 2-succinatobenzoate + ATP | intracellular | 6.2.1.26 | Eab7_0599 | -
(1R,6R)-6-hydroxy-2-succinylcyclohexa-2,4-diene-1-carboxylate hydrolyase (2-succinylbenzoate-forming) | 2-succinatobenzoate + H2O <=> (1R,6R)-2-(3-carboxylatopropanoyl)-6-hydroxycyclohexa-2,4-diene-1-carboxylate | intracellular | 4.2.1.113 | Eab7_0598 | -
2-succinyl-6-hydroxy-2,4-cyclohexadiene-1-carboxylate synthase | (1R,6R)-2-(3-carboxylatopropanoyl)-6-hydroxycyclohexa-2,4-diene-1-carboxylate + pyruvate <=> 2-succinyl-5-enolpyruvyl-6-hydroxy-3-cyclohexene-1-carboxylate | intracellular | 4.2.99.20 | Eab7_0601 | -
2-succinyl-5-enolpyruvyl-6-hydroxy-3-cyclohexene-1-carboxylate synthase | H(+) + 2-oxoglutarate + isochorismate(2-) <=> CO(2) + 2-succinyl-5-enolpyruvyl-6-hydroxy-3-cyclohexene-1-carboxylate | intracellular | 2.2.1.9 | Eab7_0602 | -
all-trans-polyprenyl diphosphate:1,4-dihydroxy-2-naphthoate polyprenyltransferase | 1,4-dihydroxy-2-naphthoate + all-trans-Octaprenyl diphosphate <=> diphosphate(3-) + CO(2) + 2-Demethylmenaquinone | intracellular | 2.5.1.74 | Eab7_0604 | -
S-adenosyl-L-methione:demethylmenaquinone methyltransferase | H(+) + S-adenosyl-L-homocysteine + Menaquinone <=> S-adenosyl-L-methionine + 2-Demethylmenaquinone | intracellular | 2.1.1.163 | Eab7_1649 | -
R06859 | H(+) + Phylloquinone + S-adenosyl-L-homocysteine <=> S-adenosyl-L-methionine + demethylphylloquinone | intracellular | 2.1.1.163 | Eab7_1649 | -
R06858 | 1,4-dihydroxy-2-naphthoate + Phytyl diphosphate <=> diphosphate(3-) + CO(2) + demethylphylloquinone | intracellular | 2.5.1.- | Eab7_0604 | -
R08774 | S-adenosyl-L-homocysteine + 2-Polyprenyl-3-methyl-6-methoxy-1,4-benzoquinone <=> S-adenosyl-L-methionine + 2-Polyprenyl-6-methoxy-1,4-benzoquinone | intracellular | 2.1.1.201 | Eab7_1649 | -
methyltransferase | H(+) + S-adenosyl-L-homocysteine + 2-Octaprenyl-3-methyl-6-methoxy-1,4-benzoquinone <=> S-adenosyl-L-methionine + 6-methoxy-2-octaprenyl-1,4-benzoquinone | intracellular | 2.1.1.163, 2.1.1.201 | Eab7_1649 | -
chorismate hydroxymutase | chorismate(2-) <=> isochorismate(2-) | intracellular | 5.4.4.2, 5.4.99.6 | Eab7_0603 | -
L-tyrosine:2-oxoglutarate aminotransferase | 2-oxoglutarate + L-tyrosine zwitterion <=> 3-(4-hydroxyphenyl)pyruvate + L-glutamate | intracellular | 2.6.1.1, 2.6.1.5, 2.6.1.57, 2.6.1.9 | Eab7_1624 or Eab7_2209 | -

Genes: Eab7_0601, Eab7_0600, Eab7_0599, Eab7_0598, Eab7_0602, Eab7_0603, Eab7_1649, Eab7_0604, Eab7_1624, Eab7_2209